Organism: Thellungiella parvula
Source: PlantRegMap
Method: promoter motif matches that lie in conserved elements or pass the FunTFBS conservation filter

Targets with a functional binding site (FunTFBS) (6):
Tp7g22720, Tp7g35510, Tp5g07590, Tp5g02830, Tp2g15950, Tp5g00540

Targets with a motif in a conserved element (20):
Tp7g24230 Tp5g32450 Tp2g15280 Tp1g36810 Tp3g01810 Tp2g02170 Tp2g01280 Tp7g04360 Tp1g04380 Tp3g14590 Tp5g33890 Tp5g23150 Tp3g10760 Tp6g36490 Tp1g25790 Tp6g27590 Tp5g06630 Tp6g30940 Tp2g14350 Tp3g09990

Regulon: Tp2g15210 targets
